A KEGG organism pathway
Organism: Enterobacter intestinihominis (Prokaryotes > Bacteria > Enterobacteria > Enterobacter)
The steps and any description are KEGG's general ones. This genome's genes are matched to them by orthology.
Only part of this genome's gene assignments is listed here.

Reaction sequence 1 (genes listed for only part of it):
(1) beta-D-Glucose 6-phosphate => D-Glucono-1,5-lactone 6-phosphate. beta-D-Glucose 6-phosphate + NADP+ <=> D-Glucono-1,5-lactone 6-phosphate + NADPH + H+ (R02736, EC 1.1.1.363, 1.1.1.49). Catalysed by glucose-6-phosphate 1-dehydrogenase: zwf (ACN6BD_13180). Alternatively: beta-D-Glucose 6-phosphate + NAD+ <=> D-Glucono-1,5-lactone 6-phosphate + NADH + H+ (R10907, EC 1.1.1.363). Catalysed by glucose-6-phosphate 1-dehydrogenase: zwf.
(2) D-Glucono-1,5-lactone 6-phosphate => 6-Phospho-D-gluconate. Reaction R02035.
(3) 6-Phospho-D-gluconate => D-Ribulose 5-phosphate. 6-Phospho-D-gluconate + NADP+ <=> D-Ribulose 5-phosphate + CO2 + NADPH + H+ (R01528, EC 1.1.1.44). Catalysed by 6-phosphogluconate dehydrogenase: gndA (ACN6BD_14080). Alternatively: 6-Phospho-D-gluconate + NAD+ <=> D-Ribulose 5-phosphate + CO2 + NADH + H+ (R10221, EC 1.1.1.343). Catalysed by 6-phosphogluconate dehydrogenase: gndA.

Reaction sequence 2 (genes listed for only part of it):
(1) beta-D-Glucose 6-phosphate => D-Glucono-1,5-lactone 6-phosphate. Reaction R02736 (zwf), as in step 1 of reaction sequence 1.
(2) D-Glucono-1,5-lactone 6-phosphate => 6-Phospho-D-gluconate. Reaction R02035.
(3) 6-Phospho-D-gluconate => 2-Dehydro-3-deoxy-6-phospho-D-gluconate. 6-Phospho-D-gluconate <=> 2-Dehydro-3-deoxy-6-phospho-D-gluconate + H2O (R02036, EC 4.2.1.12). Catalysed by phosphogluconate dehydratase: edd (ACN6BD_13175).
(4) 2-Dehydro-3-deoxy-6-phospho-D-gluconate <=> D-Glyceraldehyde 3-phosphate + Pyruvate (R05605, EC 4.1.2.14). Catalysed by 2-dehydro-3-deoxyphosphogluconate aldolase / (4S)-4-hydroxy-2-oxoglutarate aldolase: kdgA (ACN6BD_13170).

Further reactions:
  D-Ribulose 5-phosphate <=> D-Ribose 5-phosphate. D-Ribose 5-phosphate <=> D-Ribulose 5-phosphate (R01056, EC 5.3.1.6). Catalysed by ribose 5-phosphate isomerase A: rpiA (ACN6BD_18285).
  D-Fructose 6-phosphate => D-Fructose 1,6-bisphosphate. ATP + D-Fructose 6-phosphate <=> ADP + D-Fructose 1,6-bisphosphate (R00756, EC 2.7.1.11). Catalysed by 6-phosphofructokinase 1: pfkA (ACN6BD_22105).
  D-Ribose 5-phosphate <=> 5-Phospho-alpha-D-ribose 1-diphosphate. ATP + D-Ribose 5-phosphate <=> AMP + 5-Phospho-alpha-D-ribose 1-diphosphate (R01049, EC 2.7.6.1). Catalysed by ribose-phosphate pyrophosphokinase: prs (ACN6BD_12550).
  D-Fructose 1,6-bisphosphate => D-Fructose 6-phosphate. D-Fructose 1,6-bisphosphate + H2O <=> D-Fructose 6-phosphate + Orthophosphate (R00762, EC 3.1.3.11). Catalysed by fructose-1,6-bisphosphatase II: glpX (ACN6BD_18335), glpX (ACN6BD_22065).
  D-Gluconic acid => 6-Phospho-D-gluconate. ATP + D-Gluconic acid <=> ADP + 6-Phospho-D-gluconate (R01737, EC 2.7.1.12). Catalysed by gluconokinase: gntK (ACN6BD_20970).
  D-Ribose <=> D-Ribose 5-phosphate. ATP + D-Ribose <=> ADP + D-Ribose 5-phosphate (R01051, EC 2.7.1.15). Catalysed by ribokinase: rbsK (ACN6BD_22455).
  alpha-D-Ribose 1-phosphate <=> D-Ribose 5-phosphate (R01057, EC 5.4.2.2, 5.4.2.7). Catalysed by phosphoglucomutase: pgm (ACN6BD_06270); phosphopentomutase: deoB (ACN6BD_03175).
  2-Deoxy-D-ribose 1-phosphate <=> 2-Deoxy-D-ribose 5-phosphate (R02749, EC 5.4.2.7). Catalysed by phosphopentomutase: deoB.
  Deoxyribose <=> 2-Deoxy-D-ribose 5-phosphate. 2-Deoxy-D-ribose 5-phosphate + ADP <=> Deoxyribose + ATP (R02750, EC 2.7.1.15). Catalysed by ribokinase: rbsK.

Name of this pathway: Pentose phosphate pathway - Enterobacter intestinihominis
KEGG pathway eit00030
Class: Metabolism > Carbohydrate metabolism

Modules complete in this genome:
  PRPP biosynthesis, ribose-5P => PRPP (M00005)
  Pentose phosphate pathway, non-oxidative phase, fructose-6P => ribose-5P (M00007)
